A KEGG organism pathway
Organism: Phyllostomus discolor (pale spear-nosed bat) (Eukaryotes > Animals > Mammals > Chiroptera)
The steps and any description are KEGG's general ones. This genome's genes are matched to them by orthology.

[Reactions]
* UDP-alpha-D-galactose + Procollagen 5-hydroxy-L-lysine <=> UDP + 5-(D-Galactosyloxy)-L-lysine-procollagen (R03380, EC 2.4.1.50). Catalysed by collagen beta-1,O-galactosyltransferase: COLGALT1 (114503392), COLGALT2 (114511921); lysyl hydroxylase/galactosyltransferase/glucosyltransferase: PLOD3 (114500553).
* UDP-glucose + 5-(D-Galactosyloxy)-L-lysine-procollagen <=> UDP + 1,2-D-Glucosyl-5-D-(galactosyloxy)-L-lysine-procollagen (R04491, EC 2.4.1.66). Catalysed by lysyl hydroxylase/galactosyltransferase/glucosyltransferase: PLOD3.
* UDP-N-acetyl-D-galactosamine + [Protein]-L-serine <=> UDP + Tn antigen (R05907, EC 2.4.1.41). Catalysed by polypeptide N-acetylgalactosaminyltransferase: GALNT12 (114489515), GALNT9 (114489733), GALNT16 (114493246), GALNT5 (114494363), GALNT3 (114494408), GALNT13 (114495635), GALNT14 (114499824), GALNT18 (114499957), GALNT15 (114501730), GALNT7 (114502351), GALNTL6 (114503079), GALNT1 (114506565), GALNT11 (114507701), GALNTL5 (114508048), GALNT17 (114508670), GALNT10 (114509907), GALNT2 (114512409), 114512650, GALNT6 (114513693), GALNT8 (114514004).
* UDP-D-galactose + Tn antigen <=> UDP + Thomsen-Friedenreich antigen (R05908, EC 2.4.1.122). Catalysed by glycoprotein-N-acetylgalactosamine 3-beta-galactosyltransferase: C1GALT1 (114507535); C1GALT1-specific chaperone 1: C1GALT1C1L (114500855), C1GALT1C1 (114505086).
* Dolichyl phosphate D-mannose + [Protein]-L-serine <=> Dolichyl phosphate + G13027 (R07620, EC 2.4.1.109). Catalysed by dolichyl-phosphate-mannose-protein mannosyltransferase: POMT2 (114493289), POMT1 (114505975).
* UDP-D-xylose + G13051 <=> UDP + G03532 (R09290, EC 2.4.2.42). Catalysed by UDP-D-xylose:beta-D-glucoside alpha-1,3-D-xylosyltransferase: GXYLT2 (114502104), GXYLT1 (114513591).
* GDP-L-fucose + [Protein]-L-serine <=> GDP + G13052 (R09295, EC 2.4.1.221). Catalysed by peptide-O-fucosyltransferase: POFUT2 (114490548), POFUT1 (114506977).
* UDP-N-acetyl-D-glucosamine + G13052 <=> UDP + G13053 (R09296, EC 2.4.1.222). Catalysed by fringe: RFNG (114503244), LFNG (114509647), MFNG (114513460).
* CMP-N-acetylneuraminate + G13054 <=> CMP + G05914 (R09297, EC 2.4.3.6). Catalysed by N-acetyllactosaminide alpha-2,3-sialyltransferase (sialyltransferase 6): ST3GAL3 (114497498).
* CMP-N-acetylneuraminate + G13054 <=> CMP + G10982 (R09298, EC 2.4.3.1). Catalysed by beta-galactoside alpha-2,6-sialyltransferase (sialyltransferase 1): ST6GAL1 (114490820); beta-galactoside alpha-2,6-sialyltransferase (sialyltransferase 2): ST6GAL2 (114498034).
* UDP-D-galactose + G13053 <=> UDP + G13054 (R09299, EC 2.4.1.-). Catalysed by beta-1,4-galactosyltransferase 1: B4GALT1 (114507957); beta-1,4-galactosyltransferase 2: B4GALT2 (114497461); beta-1,4-galactosyltransferase 3: B4GALT3 (114489439).
* UDP-N-acetyl-D-glucosamine + [Protein]-L-serine <=> UDP + G12573 (R09304, EC 2.4.1.255). Catalysed by protein O-GlcNAc transferase: OGT (114504584); EGF domain-specific O-GlcNAc transferase: EOGT (114501958).
* UDP-D-glucose + [Protein]-L-serine <=> UDP + G13051 (R09315, EC 2.4.1.376). Catalysed by EGF-domain serine glucosyl/xylosyltransferase: POGLUT1 (114490862).
* UDP-D-glucose + G13052 <=> UDP + G10981 (R09316, EC 2.4.1.-). Catalysed by UDP-glucose:O-linked fucose beta-1,3-glucosyltransferase: B3GLCT (114513782).
* UDP-D-xylose + G03532 <=> UDP + G10913 (R12637, EC 2.4.2.62). Catalysed by xylosyl alpha-1,3-xylosyltransferase: XXYLT1 (114490825).

[Other genes on the map]
* POFUT3 (114508585): alpha-(1,3)-fucosyltransferase 10 [K09669; EC 2.4.1.221]
* POFUT4 (114497732): alpha-(1,3)-fucosyltransferase 11 isoform X1 [K11257; EC 2.4.1.221]

This pathway is Other types of O-glycan biosynthesis - Phyllostomus discolor (pale spear-nosed bat).
KEGG pathway pdic00514
Class: Metabolism > Glycan biosynthesis and metabolism
